Fatty acid biosynthesis in Paenibacillus rigui

Class: Lipid metabolism. Proteins placed by automatic annotation (unreviewed entries).

Member: enoyl-[acyl-carrier-protein] reductase (NADH) (EC 1.3.1.9); trans-2-enoyl-CoA reductase (NAD(+)) (EC 1.3.1.44). Genes: fabV (CF651_27080, A0A229UID4)
  a 2,3-saturated acyl-[ACP] + NAD(+) = a (2E)-enoyl-[ACP] + NADH + H(+) [RHEA:10240]
  a 2,3-saturated acyl-CoA + NAD(+) = a (2E)-enoyl-CoA + NADH + H(+) [RHEA:18177]
Member: beta-ketoacyl-[acyl-carrier-protein] synthase III (EC 2.3.1.180); branched-chain beta-ketoacyl-[acyl-carrier-protein] synthase (EC 2.3.1.300). Genes: fabH (CF651_20595, A0A229ULT9), fabH (CF651_19195, A0A229UMQ3)
  malonyl-[ACP] + acetyl-CoA + H(+) = 3-oxobutanoyl-[ACP] + CO2 + CoA [RHEA:12080]
  2-methylpropanoyl-CoA + malonyl-[ACP] + H(+) = 4-methyl-3-oxopentanoyl-[ACP] + CO2 + CoA [RHEA:42268]
  3-methylbutanoyl-CoA + malonyl-[ACP] + H(+) = 5-methyl-3-oxohexanoyl-[ACP] + CO2 + CoA [RHEA:42272]
  (2S)-2-methylbutanoyl-CoA + malonyl-[ACP] + H(+) = (4S)-4-methyl-3-oxohexanoyl-[ACP] + CO2 + CoA [RHEA:42276]
Member: 3-oxoacyl-[acyl-carrier-protein] reductase (EC 1.1.1.100). Genes: CF651_19205 (A0A229UMW7)
  a (3R)-hydroxyacyl-[ACP] + NADP(+) = a 3-oxoacyl-[ACP] + NADPH + H(+) [RHEA:17397]
Member: beta-ketoacyl-[acyl-carrier-protein] synthase I (EC 2.3.1.41); beta-ketoacyl-[acyl-carrier-protein] synthase II (EC 2.3.1.179). Genes: fabF (CF651_19215, A0A229UN12), fabF (CF651_17040, A0A229UPE1)
  a fatty acyl-[ACP] + malonyl-[ACP] + H(+) = a 3-oxoacyl-[ACP] + holo-[ACP] + CO2 [RHEA:22836]
  (9Z)-hexadecenoyl-[ACP] + malonyl-[ACP] + H(+) = 3-oxo-(11Z)-octadecenoyl-[ACP] + holo-[ACP] + CO2 [RHEA:55040]
Other members. Genes: acpP (CF651_19210, A0A229UMH5), accB (CF651_03535, A0A229UXG6)
